Enterococcus durans KLDS6.0933
==============================

Carbohydrate-active enzymes of this genome, by CAZy family (locus or protein name [GenBank protein]).
Taxonomy ID: 53345
Lineage: cellular organisms; Bacteria; Bacillati; Bacillota; Bacilli; Lactobacillales; Enterococcaceae; Enterococcus
Glycoside Hydrolases (GH) in 39 proteins; GlycosylTransferases (GT) in 19 proteins; Polysaccharide Lyases (PL) in 1 proteins; Carbohydrate Esterases (CE) in 2 proteins; Auxiliary Activitys (AA) in 3 proteins; Carbohydrate-Binding Modules (CBM) in 13 proteins

GH1 (6): LIANG_11210 [AKX86661.1]; LIANG_09580 [AKX86386.1]; LIANG_09675 [AKX86401.1]; LIANG_03975 [AKX85430.1]; LIANG_08140 [AKX86140.1]; LIANG_02310 [AKX85143.1]
GH2 (1): LIANG_00790 [AKX84891.1]
GH3 (1): LIANG_13115 [AKX86991.1]
GH4 (1): LIANG_02315 [AKX85144.1]
GH13 (3): LIANG_04750 [AKX85571.1]; LIANG_13330 [AKX87025.1]; LIANG_04870 [AKX85594.1]
GH18 (1): LIANG_09940 [AKX86448.1]
GH18+CBM12 (1): LIANG_03770 [AKX85393.1]
GH18+GH18+CBM5+CBM5 (1): LIANG_03265 [AKX85307.1]
GH23 (1): LIANG_11360 [AKX86685.1]
GH35 (1): LIANG_02120 [AKX85110.1]
GH36 (2): LIANG_00795 [AKX84892.1]; LIANG_00905 [AKX84910.1]
GH38 (1): LIANG_08495 [AKX86198.1]
GH42 (2): LIANG_00900 (fragment) [AKX87063.1]; LIANG_00885 (fragment) [AKX84907.1]
GH43+CBM91 (1): LIANG_08575 [AKX86210.1]
GH65 (1): LIANG_05095 [AKX85637.1]
GH73 (3): LIANG_07040 [AKX85964.1]; LIANG_04775 [AKX85576.1]; LIANG_12015 [AKX86798.1]
GH73+CBM50 (1): LIANG_12675 [AKX86920.1]
GH73+CBM50+CBM50+CBM50+CBM50+CBM50+CBM50 (1): LIANG_07635 [AKX86050.1]
GH76 (1): LIANG_11255 [AKX86667.1]
GH78 (2): LIANG_04540 [AKX85536.1]; LIANG_04520 [AKX85532.1]
GH92 (1): LIANG_08480 [AKX86195.1]
GH123 (1): neuraminidase [AKX86369.1]
GH125 (1): LIANG_08490 [AKX86197.1]
GH170 (2): LIANG_09790 [AKX86420.1]; LIANG_12570 [AKX86902.1]
GHnc (1): LIANG_09175 [AKX86314.1]
GT2 (7): LIANG_07760 [AKX86070.1]; LIANG_10490 [AKX86547.1]; LIANG_10575 [AKX86563.1]; LIANG_07990 [AKX86113.1]; LIANG_09295 [AKX86335.1]; LIANG_10555 [AKX86559.1]; LIANG_10480 [AKX86546.1]
GT2+GT2 (1): LIANG_10540 [AKX86556.1]
GT4 (2): LIANG_10800 [AKX86602.1]; LIANG_10590 [AKX87135.1]
GT8 (2): LIANG_00205 [AKX84791.1]; LIANG_00200 [AKX84790.1]
GT28 (1): LIANG_10310 [AKX86515.1]
GT51 (3): LIANG_02375 [AKX85155.1]; LIANG_08510 [AKX86200.1]; LIANG_12710 [AKX86926.1]
GT119 (3): LIANG_12170 [AKX86829.1]; LIANG_00050 [AKX84764.1]; LIANG_09320 [AKX86339.1]
PL9 (1): LIANG_09040 [AKX86292.1]
CE9 (1): LIANG_11905 [AKX86783.1]
CE12 (1): LIANG_08540 [AKX86206.1]
AA10 (2): LIANG_10715 [AKX86587.1]; LIANG_03780 [AKX85395.1]
AA10+CBM12 (1): LIANG_05245 [AKX85665.1]
CBM5+CBM5+CBM5 (1): LIANG_03270 (fragment) [AKX87090.1]
CBM12 (1): LIANG_00880 [AKX84906.1]
CBM32 (1): LIANG_03235 [AKX87089.1]
CBM34+GH13 (1): LIANG_13495 [AKX87053.1]
CBM50 (3): LIANG_08915 [AKX86269.1]; LIANG_11860 [AKX86775.1]; LIANG_12375 [AKX86867.1]